L-histidine biosynthesis in Actinocatenispora sera

Class: Amino-acid biosynthesis. Proteins placed by automatic annotation (unreviewed entries).

Sub-pathway: L-histidine from 5-phospho-alpha-D-ribose 1-diphosphate
Step 1 of 9: ATP phosphoribosyltransferase (EC 2.4.2.17). Genes: hisG (Asera_43670, A0A810L5D6)
  1-(5-phospho-beta-D-ribosyl)-ATP + diphosphate = 5-phospho-alpha-D-ribose 1-diphosphate + ATP [RHEA:18473]
Step 2 of 9: phosphoribosyl-ATP diphosphatase (EC 3.6.1.31). Genes: hisE (Asera_43660, A0A810L844)
  1-(5-phospho-beta-D-ribosyl)-ATP + H2O = 1-(5-phospho-beta-D-ribosyl)-5'-AMP + diphosphate + H(+) [RHEA:22828]
Step 3 of 9: phosphoribosyl-AMP cyclohydrolase (EC 3.5.4.19); phosphoribosyl-ATP diphosphatase (EC 3.6.1.31). Genes: hisI (Asera_49890, A0A810L984)
  1-(5-phospho-beta-D-ribosyl)-5'-AMP + H2O = 1-(5-phospho-beta-D-ribosyl)-5-[(5-phospho-beta-D-ribosylamino)methylideneamino]imidazole-4-carboxamide [RHEA:20049]
  1-(5-phospho-beta-D-ribosyl)-ATP + H2O = 1-(5-phospho-beta-D-ribosyl)-5'-AMP + diphosphate + H(+) [RHEA:22828]
Step 4 of 9: 1-(5-phosphoribosyl)-5-[(5-phosphoribosylamino)methylideneamino]imidazole-4-carboxamide isomerase (EC 5.3.1.16). Genes: hisA (Asera_49980, A0A810L5Q9)
  1-(5-phospho-beta-D-ribosyl)-5-[(5-phospho-beta-D-ribosylamino)methylideneamino]imidazole-4-carboxamide = 5-[(5-phospho-1-deoxy-D-ribulos-1-ylimino)methylamino]-1-(5-phospho-beta-D-ribosyl)imidazole-4-carboxamide [RHEA:15469]
Step 5 of 9: imidazole glycerol-phosphate synthase (EC 4.3.2.10). Genes: hisF (Asera_49960, A0A810LA19)
  5-[(5-phospho-1-deoxy-D-ribulos-1-ylimino)methylamino]-1-(5-phospho-beta-D-ribosyl)imidazole-4-carboxamide + L-glutamine = D-erythro-1-(imidazol-4-yl)glycerol 3-phosphate + 5-amino-1-(5-phospho-beta-D-ribosyl)imidazole-4-carboxamide + L-glutamate + H(+) [RHEA:24793]
Step 5 of 9: imidazole glycerol-phosphate synthase (EC 4.3.2.10); glutaminase (EC 3.5.1.2). Genes: hisH (Asera_49990, A0A810L9A2)
  5-[(5-phospho-1-deoxy-D-ribulos-1-ylimino)methylamino]-1-(5-phospho-beta-D-ribosyl)imidazole-4-carboxamide + L-glutamine = D-erythro-1-(imidazol-4-yl)glycerol 3-phosphate + 5-amino-1-(5-phospho-beta-D-ribosyl)imidazole-4-carboxamide + L-glutamate + H(+) [RHEA:24793]
  L-glutamine + H2O = L-glutamate + NH4(+) [RHEA:15889]
Step 6 of 9: imidazoleglycerol-phosphate dehydratase (EC 4.2.1.19). Genes: hisB (Asera_50010, A0A810L6E2)
  D-erythro-1-(imidazol-4-yl)glycerol 3-phosphate = 3-(imidazol-4-yl)-2-oxopropyl phosphate + H2O [RHEA:11040]
Step 7 of 9: histidinol-phosphate transaminase (EC 2.6.1.9). Genes: hisC (Asera_50020, A0A810L5X0)
  L-histidinol phosphate + 2-oxoglutarate = 3-(imidazol-4-yl)-2-oxopropyl phosphate + L-glutamate [RHEA:23744]
Step 8 of 9: histidinol-phosphatase (EC 3.1.3.15). Genes: hisN (Asera_30390, A0A810L3I3)
  L-histidinol phosphate + H2O = L-histidinol + phosphate [RHEA:14465]
Step 9 of 9: histidinol dehydrogenase (EC 1.1.1.23). Genes: hisD (Asera_50030, A0A810L7N5)
  L-histidinol + 2 NAD(+) + H2O = L-histidine + 2 NADH + 3 H(+) [RHEA:20641]
